Organism: Naganishia liquefaciens. Proteins placed by automatic annotation (unreviewed entries).

Other members. Genes: NliqN6_2865 (A0A8H3TT84)

Pathway: pyridoxal 5'-phosphate salvage (cofactor metabolism) in Naganishia liquefaciens.
